Trehalose biosynthesis in Desulfohalobium retbaense DSM 5692

Class: Glycan biosynthesis. Proteins placed by automatic annotation (unreviewed entries).

Member: trehalose-phosphatase (EC 3.1.3.12). Genes: Dret_1903 (C8X4G4)
  alpha,alpha-trehalose 6-phosphate + H2O = alpha,alpha-trehalose + phosphate [RHEA:23420]
Other members. Genes: Dret_0037 (C8WZ64)
